Amino acid metabolism > biosynthesis > pyruvate family
Calamus simplicifolius, MapMan bin assignment (PLAZA 5.0)

Identifier: 4.1.3
Parent bin: Amino acid metabolism > biosynthesis
Child terms with annotated genes: Amino acid metabolism > biosynthesis > pyruvate family > alanine (1); Amino acid metabolism > biosynthesis > pyruvate family > pyruvate-derived amino acids (15)

Amino acid metabolism > biosynthesis > pyruvate family > alanine (1):
CALSI_Maker00000615

Amino acid metabolism > biosynthesis > pyruvate family > pyruvate-derived amino acids (15):
CALSI_Maker00004810 CALSI_Maker00010262 CALSI_Maker00011888 CALSI_Maker00012065 CALSI_Maker00021907 CALSI_Maker00022713 CALSI_Maker00024004 CALSI_Maker00024201 CALSI_Maker00031607 CALSI_Maker00035653 CALSI_Maker00035659 CALSI_Maker00037388 CALSI_Maker00040464 CALSI_Maker00045863 CALSI_Maker00049069
